alpha-Linolenic acid metabolism - Variovorax paradoxus B4
KEGG pathway vpd00592
Organism: Variovorax paradoxus B4 (Prokaryotes > Bacteria > Betaproteobacteria > Variovorax)
Projected from a reference pathway through KEGG orthologs, so not all of it need apply to this organism.
Class: Metabolism > Lipid metabolism

Reactions
- 3-Oxo-OPC8-CoA => OPC6-CoA. OPC6-CoA + Acetyl-CoA <=> CoA + 3-Oxo-OPC8-CoA (R07891, EC 2.3.1.16). Catalysed by acetyl-CoA acyltransferase: fadA1 (VAPA_1c05230), VAPA_1c08750, VAPA_1c09040, VAPA_1c26310, fadA2 (VAPA_1c35620).
- 3-Oxo-OPC6-CoA => OPC4-CoA. OPC4-CoA + Acetyl-CoA <=> CoA + 3-Oxo-OPC6-CoA (R07895, EC 2.3.1.16). Catalysed by acetyl-CoA acyltransferase: fadA1, VAPA_1c08750, VAPA_1c09040, VAPA_1c26310, fadA2.
- 3-Oxo-OPC4-CoA => (+)-7-Isojasmonic acid CoA. (+)-7-Isojasmonic acid CoA + Acetyl-CoA <=> CoA + 3-Oxo-OPC4-CoA (R07899, EC 2.3.1.16). Catalysed by acetyl-CoA acyltransferase: fadA1, VAPA_1c08750, VAPA_1c09040, VAPA_1c26310, fadA2.
- Phosphatidylcholine => (9Z,12Z,15Z)-Octadecatrienoic acid. Phosphatidylcholine + H2O <=> 1-Acyl-sn-glycero-3-phosphocholine + (9Z,12Z,15Z)-Octadecatrienoic acid (R07859, EC 3.1.1.4). Catalysed by phospholipase A1/A2: VAPA_1c07750.
- Phosphatidylcholine => (9Z,12Z,15Z)-Octadecatrienoic acid. Phosphatidylcholine + H2O <=> 2-Acyl-sn-glycero-3-phosphocholine + (9Z,12Z,15Z)-Octadecatrienoic acid (R07860, EC 3.1.1.32). Catalysed by phospholipase A1/A2: VAPA_1c07750.
